L-lysine biosynthesis via DAP pathway in Sideroxydans lithotrophicus ES-1

Class: Amino-acid biosynthesis. Proteins placed by automatic annotation (unreviewed entries).

Sub-pathway: (S)-tetrahydrodipicolinate from L-aspartate
Step 1 of 4: aspartate kinase (EC 2.7.2.4). Genes: Slit_1506 (D5CS07)
  L-aspartate + ATP = 4-phospho-L-aspartate + ADP [RHEA:23776]
Step 2 of 4: aspartate-semialdehyde dehydrogenase (EC 1.2.1.11). Genes: asd (Slit_2121, D5CUG2)
  L-aspartate 4-semialdehyde + phosphate + NADP(+) = 4-phospho-L-aspartate + NADPH + H(+) [RHEA:24284]
Step 3 of 4: 4-hydroxy-tetrahydrodipicolinate synthase (EC 4.3.3.7). Genes: dapA (Slit_2290, D5CLS3)
  L-aspartate 4-semialdehyde + pyruvate = (2S,4S)-4-hydroxy-2,3,4,5-tetrahydrodipicolinate + H2O + H(+) [RHEA:34171]
Step 4 of 4: 4-hydroxy-tetrahydrodipicolinate reductase (EC 1.17.1.8). Genes: dapB (Slit_1051, D5CQQ3)
  (S)-2,3,4,5-tetrahydrodipicolinate + NAD(+) + H2O = (2S,4S)-4-hydroxy-2,3,4,5-tetrahydrodipicolinate + NADH + H(+) [RHEA:35323]
  (S)-2,3,4,5-tetrahydrodipicolinate + NADP(+) + H2O = (2S,4S)-4-hydroxy-2,3,4,5-tetrahydrodipicolinate + NADPH + H(+) [RHEA:35331]

Sub-pathway: LL-2,6-diaminopimelate from (S)-tetrahydrodipicolinate (succinylase route)
Step 1 of 3: 2,3,4,5-tetrahydropyridine-2,6-dicarboxylate N-succinyltransferase (EC 2.3.1.117). Genes: dapD (Slit_1442, D5CRU3)
  (S)-2,3,4,5-tetrahydrodipicolinate + succinyl-CoA + H2O = (S)-2-succinylamino-6-oxoheptanedioate + CoA [RHEA:17325]
Step 3 of 3: succinyl-diaminopimelate desuccinylase (EC 3.5.1.18). Genes: dapE (Slit_1439, D5CRU0)
  N-succinyl-(2S,6S)-2,6-diaminopimelate + H2O = (2S,6S)-2,6-diaminopimelate + succinate [RHEA:22608]

Sub-pathway: DL-2,6-diaminopimelate from LL-2,6-diaminopimelate
Step 1 of 1: diaminopimelate epimerase (EC 5.1.1.7). Genes: dapF (Slit_0148, D5CU55)
  (2S,6S)-2,6-diaminopimelate = meso-2,6-diaminopimelate [RHEA:15393]

Sub-pathway: L-lysine from DL-2,6-diaminopimelate
Step 1 of 1: diaminopimelate decarboxylase (EC 4.1.1.20). Genes: lysA (Slit_0475, D5CMA2)
  meso-2,6-diaminopimelate + H(+) = L-lysine + CO2 [RHEA:15101]
